Organism: Aliiglaciecola LCG003, genome GCF_030316135.1 (Gammaproteobacteria); 7 of 11 orthologous groups of one pathway present.

- Gdh, Glucose 1-dehydrogenase (COG1063; EC 1.1.1.47): QR722_RS00350 (WP_286284756.1, 340 aa)
- Gld, Glucose 1-dehydrogenase (COG2303; EC 1.1.5.9): QR722_RS07520 (WP_286286757.1, 561 aa), QR722_RS12655 (WP_286283223.1, 541 aa)
- GntF, Gluconate kinase (COG1070; EC 2.7.1.12): QR722_RS01245 (WP_286284948.1, 471 aa), QR722_RS15095 (WP_286283755.1, 486 aa)
- Gad, Gluconate dehydratase (COG4948; EC 4.2.1.39): QR722_RS00480 (WP_286284784.1, 209 aa), QR722_RS00485 (WP_286284785.1, 163 aa), QR722_RS04760 (WP_286285750.1, 391 aa)
- CutA, Glyceraldehyde dehydrogenase large chain (COG1529; EC 1.2.99.8): QR722_RS10320 (WP_286282754.1, 747 aa), QR722_RS12120 (WP_286283114.1, 745 aa)
- CutB, Glyceraldehyde dehydrogenase medium chain (COG1319; EC 1.2.99.8): QR722_RS12125 (WP_286283115.1, 342 aa)
- CutC, Glyceraldehyde dehydrogenase small chain (COG2080; EC 1.2.99.8): QR722_RS10325 (WP_286282755.1, 166 aa), QR722_RS12130 (WP_286283116.1, 165 aa)
Not found in this genome: Gnl (COG3386), GntK (COG3265), GckA (COG2379), GarK (COG1929)

Pathway or system: Non-phosphorylated Entner-Doudoroff pathway.
